Organism: Allomuricauda ruestringensis DSM 13258, genome GCF_000224085.1 (Bacteroidota); 9 of 9 orthologous groups of one pathway present.

- LpxA, Acyl-[acyl carrier protein]--UDP-N-acetylglucosamine O-acyltransferase (COG1043; EC 2.3.1.129): MURRU_RS15395 (WP_014034405.1, 261 aa)
- LpxC, UDP-3-O-acyl-N-acetylglucosamine deacetylase (COG0774; EC 3.5.1.108): MURRU_RS15390 (WP_014034404.1, 470 aa)
- LpxD, UDP-3-O-[3-hydroxymyristoyl] glucosamine N-acyltransferase (COG1044; EC 2.3.1.191): MURRU_RS15385 (WP_014034403.1, 344 aa), MURRU_RS15405 (WP_014034407.1, 311 aa)
- LpxB, Lipid A disaccharide synthetase (COG0763; EC 2.4.1.182): MURRU_RS04345 (WP_014032205.1, 370 aa)
- LpxK, Tetraacyldisaccharide-1-P 4'-kinase (Lipid A 4'-kinase) (COG1663; EC 2.7.1.130): MURRU_RS10330 (WP_014033413.1, 332 aa)
- KdsA, 3-deoxy-D-manno-octulosonic acid (KDO) 8-phosphate synthase (COG2877; EC 2.5.1.55): MURRU_RS02565 (WP_014031855.1, 272 aa)
- KdsB, CMP-2-keto-3-deoxyoctulosonic acid synthetase (COG1212; EC 2.7.7.38): MURRU_RS12085 (WP_014033754.1, 237 aa)
- KdtA, 3-deoxy-D-manno-octulosonic-acid transferase (COG1519; EC 2.4.99.12;EC 2.4.99.13): MURRU_RS08825 (WP_014033117.1, 413 aa)
- LpxP, Palmitoleoyl-ACP: Kdo2-lipid-IV acyltransferase (COG1560; EC 2.3.1.242): MURRU_RS15680 (WP_014034465.1, 305 aa)

Pathway or system: Lipid A biosynthesis.
